cyanate degradation

Organism: Cicer arietinum ICC4958
Source: Carietinum_icc4958Cyc enzyme list, placed on PMN pathways by enzyme name (computationally predicted pathway/genome database)

Identifier: CYANCAT-PWY
Synonyms: cyanate catabolism
Pathway class: Detoxification; Nitrogen Compound Metabolism
Evidence in the reference record: experimental

Summary (from the reference record of this pathway):
General background: The catabolic activities involved in the degradation of cyanate in plants correspond to the outlined pathway in microorganisms [PMID 12232176]. The first enzyme, catalyzing the hydratation of cyanate to form the intermediate carbamate and final products ammonia and carbon dioxide (former EC 4.3.99.1 has been changed to the present EC 4.2.1.104) has not yet been identified in Arabidopsis. The second step catalyzed by carbonic anhydrase (syn. carbonate dehydratase - EC 4.2.1.1) comprises the reversible hydration of CO2 to bicarbonate, a reaction underlying many diverse physiological processes [PMID 8673298]. About the pathway: Carbonic anhydrases (CA's) in plants are divided into three groups, α-CA, β-CA and γ-CA. Carbon anhydrases are zinc metalloenzymes representing one of the most abundant soluble proteins in leaves of higher plants. Although identified in the three domains of life: archaea, bacteria and plants, underlining their vital metabolic importance, none of the carbonic anhydrases have been characterized in plants on a biochemical basis. However, their various functions exceeding the mere detoxification of cyanate has been the late focus in research elucidating the catalytic function [PMID 12147257] and role of CA's in plant metabolism. To date eight α-CAs, six β-CAs [PMID 17407539] and three γ-CAs (plus two γ-CA like proteins) [PMID 15604675] [PMID 16407270] have been identified in Arabidopsis thaliana. The familie of β-CA, restricted to plants and other eucaryotes [PMID 8673298] has been found to be involved in maintaining the supply of CO2 for Rubisco in the chloroplast [PMID 1463847] [PMID 8029363] or as a cytosolic enzyme catalyzing bicarbonate synthesis to feed the PEP carboxylase [PMID 7520589]. Β-carbonic anhydrases are targeted toward chloroplast (βCA1, βCA5), cytosol (β-CA2, β-CA3), plasma membrane (β-CA4) and mitochondria (β-CA6). This targeting and specific induced expression of those genes indicates that β-CA's play particular roles in the various compartments, tissues and organs of plants [PMID 17407539]. The γ-CA's, including the γ-CA like proteins have been demonstrated to be part of the complex of mitochondrial complex I [PMID 15821992] forming one out of three subcomplexes, i.e. the spherical extra matrix domain [PMID 16407270].

Reactions in order:
1. carbamate + 2 H+ => CO2 + ammonium (EC 4.2.1.104; RXN0-5222; spontaneous)
   follows step 3
2. CO2 + H2O <=> hydrogen carbonate + H+ (EC 4.2.1.1; RXN0-5224)
   enzyme: carbonic anhydrase, encoded by Ca_13457, Ca_00657, Ca_06931, Ca_02579, Ca_03538, Ca_09369, Ca_28929, Ca_04012, Ca_29207, Ca_11319, Ca_04956, Ca_05033, Ca_18860
3. cyanate + hydrogen carbonate + H+ => carbamate + CO2 (EC 4.2.1.104; R524-RXN)
   enzyme: cyanase, encoded by Ca_04234

Genes (14): Ca_13457, Ca_00657, Ca_06931, Ca_02579, Ca_03538, Ca_09369, Ca_28929, Ca_04012, Ca_29207, Ca_11319, Ca_04956, Ca_05033, Ca_18860, Ca_04234
